One subsystem of EMBL GEMs Desulfosporosinus acidiphilus SJ4, a genome-scale metabolic model of Desulfosporosinus acidiphilus SJ4: 3 reactions and 2 genes.
The model file names no subsystems; reactions are grouped by the subsystem or pathway that their identifiers have in BiGG, VMH, KEGG or MetaCyc, so a group may be only a fragment of its pathway.

1. L-2,3,4,5-tetrahydrodipicolinate N2-acetyltransferase, EC 2.3.1.89
   Acetyl-CoA + H2O + 2,3,4,5-Tetrahydrodipicolinate → CoA + N-Acetyl-L-2-amino-6-oxopimelate  (cytosol)
   Genes: WP_014826727.1

2. E N-acetyl-L,L-diaminopimelate aminotransferase, EC 2.6.1.-
   L-Glutamate + N-Acetyl-L-2-amino-6-oxopimelate ⇌ 2-Oxoglutarate + N6-Acetyl-LL-2,6-diaminoheptanedioate  (cytosol)
   Genes: WP_014825610.1

3. N-acetyl-L,L-diaminopimelate deacetylase, EC 3.5.1.47
   H2O + N6-Acetyl-LL-2,6-diaminoheptanedioate ⇌ LL-2,6-Diaminoheptanedioate + Acetate  (cytosol)

Subsystem: Lysine biosynthesis